16bestgem Fragilariopsis cylindrus: hydroxylated fatty acid biosynthesis (plants)
Organism: Fragilariopsis cylindrus
19 reactions and 19 genes.

1. 3-oxo-(11Z)-icos-11-enoyl-CoA synthase
   malonyl-CoA + oleoyl-CoA + H+ → (11Z)-3-oxoicosa-11-enoyl-CoA + CO2 + CoA  (cytosol)
   Genes: (FRACYDRAFT_268497 and FRACYDRAFT_182629) or (FRACYDRAFT_213003) or (FRACYDRAFT_273692) or (FRACYDRAFT_177742) or (FRACYDRAFT_241763) or (FRACYDRAFT_160859)

2. RXN-14484
   (11Z)-3-oxoicosa-11-enoyl-CoA + NADPH + H+ → 3R-hydroxy-(11Z)-eicos-11-enoyl-CoA + NADP+  (cytosol)
   Genes: (FRACYDRAFT_143485 and FRACYDRAFT_197157) or (FRACYDRAFT_208887) or (FRACYDRAFT_262975)

3. RXN-14486
   (2E,11Z)-icosa-2,11-dienoyl-CoA + NADPH + H+ → (11Z)-icosenoyl-CoA + NADP+  (cytosol)
   Genes: (FRACYDRAFT_184626) or (FRACYDRAFT_186602)

4. RXN-16158
   (11Z)-icosenoyl-CoA + a glycerolipid ⇌ a [glycerolipid]-(11Z)-eicosenoate + CoA  (cytosol)
   Genes: (FRACYDRAFT_259829) or (FRACYDRAFT_208289) or (FRACYDRAFT_233577)

5. oleoyl-CoA 12-hydroxylase
   a [glycerolipid]-(11Z)-eicosenoate + 2 a ferrocytochrome b5 + dioxygen + 2 H+ → a [glycerolipid]-lesquerolate + 2 a ferricytochrome b5 + H2O  (cytosol)
   Genes: (FRACYDRAFT_138896) or (FRACYDRAFT_178606 and FRACYDRAFT_277802)

6. RXN-14491
   a [glycerolipid]-lesquerolate + dioxygen + 2 a ferrocytochrome b5 + 2 H+ → a [glycerolipid]-auricolate + 2 H2O + 2 a ferricytochrome b5  (cytosol)
   Genes: FRACYDRAFT_138896

7. RXN-16157
   auricoloyl-CoA + a glycerolipid ⇌ a [glycerolipid]-auricolate + CoA  (cytosol)
   Genes: (FRACYDRAFT_259829) or (FRACYDRAFT_208289) or (FRACYDRAFT_233577)

8. 3-oxo-lesqueroloyl-CoA synthase
   malonyl-CoA + ricinoleoyl-CoA + H+ → 3-oxo-lesqueroloyl-CoA + CoA + CO2  (cytosol)
   Genes: (FRACYDRAFT_268497 and FRACYDRAFT_182629) or (FRACYDRAFT_177742) or (FRACYDRAFT_241763) or (FRACYDRAFT_160859) or (FRACYDRAFT_273692) or (FRACYDRAFT_213003)

9. 3-oxo-lesqueroloyl-CoA reductase
   3-oxo-lesqueroloyl-CoA + NADPH + H+ → 3R-hydroxy-lesqueroloyl-CoA + NADP+  (cytosol)
   Genes: (FRACYDRAFT_143485 and FRACYDRAFT_197157) or (FRACYDRAFT_208887) or (FRACYDRAFT_262975)

10. trans-lesqueroloyl-CoA reductase
   trans-lesqueroloyl-CoA + NADPH + H+ → lesqueroloyl-CoA + NADP+  (cytosol)
   Genes: (FRACYDRAFT_184626) or (FRACYDRAFT_186602)

11. RXN-16152
   lesqueroloyl-CoA + a glycerolipid → CoA + a [glycerolipid]-lesquerolate  (cytosol)
   Genes: (FRACYDRAFT_259829) or (FRACYDRAFT_208289) or (FRACYDRAFT_233577)

12. RXN-16150
   densipoloyl-CoA + a glycerolipid ⇌ a [glycerolipid]-densipolate + CoA  (cytosol)
   Genes: (FRACYDRAFT_259829) or (FRACYDRAFT_208289) or (FRACYDRAFT_233577)

13. RXN-16151
   ricinoleoyl-CoA + a glycerolipid ⇌ a [glycerolipid]-ricinoleate + CoA  (cytosol)
   Genes: (FRACYDRAFT_208289) or (FRACYDRAFT_233577) or (FRACYDRAFT_259829)

14. RXN-16149
   a [glycerolipid]-ricinoleate + dioxygen + 2 a ferrocytochrome b5 + 2 H+ → a [glycerolipid]-densipolate + 2 H2O + 2 a ferricytochrome b5  (cytosol)
   Genes: FRACYDRAFT_138896

15. RXN-16153
   malonyl-CoA + densipoloyl-CoA + H+ → 3-oxoauricoloyl-CoA + CoA + CO2  (cytosol)
   Genes: (FRACYDRAFT_268497 and FRACYDRAFT_182629) or (FRACYDRAFT_213003) or (FRACYDRAFT_177742) or (FRACYDRAFT_241763) or (FRACYDRAFT_273692) or (FRACYDRAFT_160859)

16. RXN-16154
   H+ + 3-oxoauricoloyl-CoA + NADPH → (3R)-hydroxy-auricoloyl-CoA + NADP+  (cytosol)
   Genes: (FRACYDRAFT_262975) or (FRACYDRAFT_208887) or (FRACYDRAFT_143485 and FRACYDRAFT_197157)

17. RXN-16156
   (2E,11Z,17Z)-14R-hydroxy-icosa-11,17-trienoyl-CoA + NADPH + H+ → auricoloyl-CoA + NADP+  (cytosol)
   Genes: (FRACYDRAFT_184626) or (FRACYDRAFT_186602)

18. RXN-9670
   oleoyl-CoA + a glycerolipid ⇌ a [glycerolipid]-oleate + CoA  (cytosol)
   Genes: (FRACYDRAFT_259829) or (FRACYDRAFT_208289) or (FRACYDRAFT_233577)

19. RXN-16148
   a [glycerolipid]-oleate + dioxygen + 2 a ferrocytochrome b5 + 2 H+ → a [glycerolipid]-ricinoleate + H2O + 2 a ferricytochrome b5  (cytosol)
   Genes: (FRACYDRAFT_178606 and FRACYDRAFT_277802) or (FRACYDRAFT_138896)

Genes: FRACYDRAFT_268497, FRACYDRAFT_182629, FRACYDRAFT_213003, FRACYDRAFT_273692, FRACYDRAFT_177742, FRACYDRAFT_241763, FRACYDRAFT_160859, FRACYDRAFT_143485, FRACYDRAFT_197157, FRACYDRAFT_208887, FRACYDRAFT_262975, FRACYDRAFT_184626, FRACYDRAFT_186602, FRACYDRAFT_138896, FRACYDRAFT_178606, FRACYDRAFT_277802, FRACYDRAFT_259829, FRACYDRAFT_208289, FRACYDRAFT_233577